Galactose metabolism in Methylobacterium gnaphalii

Class: Carbohydrate metabolism. Proteins placed by automatic annotation (unreviewed entries).

Member: UDP-glucose 4-epimerase (EC 5.1.3.2). Genes: MGN01_44590 (A0A512JRM5)
  UDP-alpha-D-glucose = UDP-alpha-D-galactose [RHEA:22168]
